EMBL GEMs Herpetosiphon geysericola DSM 7119: Cell Envelope Biosynthesis
Organism: Herpetosiphon geysericola DSM 7119
115 reactions and 49 genes.
The model file names no subsystems; reactions are grouped by the subsystem or pathway that their identifiers have in BiGG, VMH, KEGG or MetaCyc, so a group may be only a fragment of its pathway.

1. 3-oxoacyl-[acyl-carrier-protein] reductase (n-C4:0) (3OAR40), EC 1.1.1.100
   Acetoacetyl-ACP + H+ + NADPH <-> (3R)-3-Hydroxyacyl-[acyl-carrier protein] + NADP+  (cytosol)
   Genes: WP_054533770.1 or WP_054534068.1 or WP_054536735.1 or WP_054537021.1 or WP_083470132.1

2. 3-hydroxyacyl-[acyl-carrier-protein] dehydratase (n-C4:0) (3HAD40), EC 4.2.1.58
   (3R)-3-Hydroxyacyl-[acyl-carrier protein] -> But-2-enoyl-[acyl-carrier protein] + H2O  (cytosol)
   Genes: WP_054532518.1

3. Enoyl-[acyl-carrier-protein] reductase (NADH) (n-C4:0) (EAR40x), EC 2.3.1.-
   But-2-enoyl-[acyl-carrier protein] + H+ + NADH -> Butyryl-ACP (n-C4:0ACP) + NAD+  (cytosol)
   Genes: WP_054535186.1

4. 3-oxoacyl-[acyl-carrier-protein] synthase (n-C6:0) (3OAS60), EC 2.3.1.86
   Butyryl-ACP (n-C4:0ACP) + H+ + Malonyl-[acyl-carrier protein] -> 3-Oxohexanoyl-[acyl-carrier protein] + Acyl carrier protein + CO2  (cytosol)
   Genes: WP_054533246.1 or WP_054533766.1 or WP_054537025.1 or WP_054537263.1

5. 3-oxoacyl-[acyl-carrier-protein] reductase (n-C6:0) (3OAR60), EC 2.3.1.86
   3-Oxohexanoyl-[acyl-carrier protein] + H+ + NADPH <-> (R)-3-Hydroxyhexanoyl-[acyl-carrier protein] + NADP+  (cytosol)
   Genes: WP_054533770.1 or WP_054534068.1 or WP_054536735.1 or WP_054537021.1 or WP_083470132.1

6. 3-hydroxyacyl-[acyl-carrier-protein] dehydratase (n-C6:0) (3HAD60), EC 4.2.1.59
   (R)-3-Hydroxyhexanoyl-[acyl-carrier protein] -> H2O + Trans-Hex-2-enoyl-[acyl-carrier protein]  (cytosol)
   Genes: WP_054532518.1

7. Enoyl-[acyl-carrier-protein] reductase (NADH) (n-C6:0) (EAR60x), EC 2.3.1.-
   H+ + NADH + Trans-Hex-2-enoyl-[acyl-carrier protein] -> Hexanoyl-ACP (n-C6:0ACP) + NAD+  (cytosol)
   Genes: WP_054535186.1

8. 3-oxoacyl-[acyl-carrier-protein] synthase (n-C8:0) (3OAS80), EC 2.3.1.86
   H+ + Hexanoyl-ACP (n-C6:0ACP) + Malonyl-[acyl-carrier protein] -> 3-Oxooctanoyl-[acyl-carrier protein] + Acyl carrier protein + CO2  (cytosol)
   Genes: WP_054533246.1 or WP_054533766.1 or WP_054537025.1 or WP_054537263.1

9. 3-oxoacyl-[acyl-carrier-protein] reductase (n-C8:0) (3OAR80), EC 2.3.1.86
   3-Oxooctanoyl-[acyl-carrier protein] + H+ + NADPH <-> (R)-3-Hydroxyoctanoyl-[acyl-carrier protein] + NADP+  (cytosol)
   Genes: WP_054533770.1 or WP_054534068.1 or WP_054536735.1 or WP_054537021.1 or WP_083470132.1

10. 3-hydroxyacyl-[acyl-carrier-protein] dehydratase (n-C8:0) (3HAD80), EC 4.2.1.59
   (R)-3-Hydroxyoctanoyl-[acyl-carrier protein] -> H2O + Trans-Oct-2-enoyl-[acyl-carrier protein]  (cytosol)
   Genes: WP_054532518.1

11. Enoyl-[acyl-carrier-protein] reductase (NADH) (n-C8:0) (EAR80x), EC 2.3.1.-
   H+ + NADH + Trans-Oct-2-enoyl-[acyl-carrier protein] -> NAD+ + Octanoyl-ACP (n-C8:0ACP)  (cytosol)
   Genes: WP_054535186.1

12. 3-oxoacyl-[acyl-carrier-protein] synthase (n-C10:0) (3OAS100), EC 2.3.1.86
   H+ + Malonyl-[acyl-carrier protein] + Octanoyl-ACP (n-C8:0ACP) -> 3-Oxodecanoyl-[acyl-carrier protein] + Acyl carrier protein + CO2  (cytosol)
   Genes: WP_054533246.1 or WP_054533766.1 or WP_054537025.1 or WP_054537263.1

13. 3-oxoacyl-[acyl-carrier-protein] reductase (n-C10:0) (3OAR100), EC 2.3.1.86
   3-Oxodecanoyl-[acyl-carrier protein] + H+ + NADPH <-> (R)-3-Hydroxydecanoyl-[acyl-carrier protein] + NADP+  (cytosol)
   Genes: WP_054533770.1 or WP_054534068.1 or WP_054536735.1 or WP_054537021.1 or WP_083470132.1

14. 3-hydroxyacyl-[acyl-carrier-protein] dehydratase (n-C10:0) (3HAD100), EC 4.2.1.59
   (R)-3-Hydroxydecanoyl-[acyl-carrier protein] -> H2O + Trans-Dec-2-enoyl-[acyl-carrier protein]  (cytosol)
   Genes: WP_054532518.1

15. Enoyl-[acyl-carrier-protein] reductase (NADH) (n-C10:0) (EAR100x), EC 2.3.1.-
   H+ + NADH + Trans-Dec-2-enoyl-[acyl-carrier protein] -> Decanoyl-ACP (n-C10:0ACP) + NAD+  (cytosol)
   Genes: WP_054535186.1

16. 3-oxoacyl-[acyl-carrier-protein] synthase (n-C12:0) (3OAS120), EC 2.3.1.86
   Decanoyl-ACP (n-C10:0ACP) + H+ + Malonyl-[acyl-carrier protein] -> 3-Oxododecanoyl-[acyl-carrier protein] + Acyl carrier protein + CO2  (cytosol)
   Genes: WP_054533246.1 or WP_054533766.1 or WP_054537025.1 or WP_054537263.1

17. 3-oxoacyl-[acyl-carrier-protein] reductase (n-C12:0) (3OAR120), EC 2.3.1.86
   3-Oxododecanoyl-[acyl-carrier protein] + H+ + NADPH <-> (R)-3-Hydroxydodecanoyl-[acyl-carrier protein] + NADP+  (cytosol)
   Genes: WP_054533770.1 or WP_054534068.1 or WP_054536735.1 or WP_054537021.1 or WP_083470132.1

18. 3-hydroxyacyl-[acyl-carrier-protein] dehydratase (n-C12:0) (3HAD120), EC 4.2.1.59
   (R)-3-Hydroxydodecanoyl-[acyl-carrier protein] -> H2O + Trans-Dodec-2-enoyl-[acyl-carrier protein]  (cytosol)
   Genes: WP_054532518.1

19. Enoyl-[acyl-carrier-protein] reductase (NADH) (n-C12:0) (EAR120x), EC 2.3.1.-
   H+ + NADH + Trans-Dodec-2-enoyl-[acyl-carrier protein] -> Dodecanoyl-ACP (n-C12:0ACP) + NAD+  (cytosol)
   Genes: WP_054535186.1

20. 3-oxoacyl-[acyl-carrier-protein] synthase (n-C14:0) (3OAS140), EC 2.3.1.86
   Dodecanoyl-ACP (n-C12:0ACP) + H+ + Malonyl-[acyl-carrier protein] -> 3-Oxotetradecanoyl-[acyl-carrier protein] + Acyl carrier protein + CO2  (cytosol)
   Genes: WP_054533246.1 or WP_054533766.1 or WP_054537025.1 or WP_054537263.1

21. 3-oxoacyl-[acyl-carrier-protein] reductase (n-C14:0) (3OAR140), EC 2.3.1.86
   3-Oxotetradecanoyl-[acyl-carrier protein] + H+ + NADPH <-> (R)-3-Hydroxytetradecanoyl-[acyl-carrier protein] + NADP+  (cytosol)
   Genes: WP_054533770.1 or WP_054534068.1 or WP_054536735.1 or WP_054537021.1 or WP_083470132.1

22. 3-hydroxyacyl-[acyl-carrier-protein] dehydratase (n-C14:0) (3HAD140), EC 4.2.1.59
   (R)-3-Hydroxytetradecanoyl-[acyl-carrier protein] -> H2O + Trans-Tetradec-2-enoyl-[acyl-carrier protein]  (cytosol)
   Genes: WP_054532518.1

23. Enoyl-[acyl-carrier-protein] reductase (NADH) (n-C14:0) (EAR140x), EC 2.3.1.-
   H+ + NADH + Trans-Tetradec-2-enoyl-[acyl-carrier protein] -> Myristoyl-ACP (n-C14:0ACP) + NAD+  (cytosol)
   Genes: WP_054535186.1

24. 3-oxoacyl-[acyl-carrier-protein] synthase (n-C16:0) (3OAS160), EC 2.3.1.86
   H+ + Malonyl-[acyl-carrier protein] + Myristoyl-ACP (n-C14:0ACP) -> 3-Oxohexadecanoyl-[acyl-carrier protein] + Acyl carrier protein + CO2  (cytosol)
   Genes: WP_054533246.1 or WP_054533766.1 or WP_054537025.1 or WP_054537263.1

25. 3-oxoacyl-[acyl-carrier-protein] reductase (n-C16:0) (3OAR160), EC 2.3.1.86
   3-Oxohexadecanoyl-[acyl-carrier protein] + H+ + NADPH <-> R-3-hydroxypalmitoyl-[acyl-carrier protein] + NADP+  (cytosol)
   Genes: WP_054533770.1 or WP_054534068.1 or WP_054536735.1 or WP_054537021.1 or WP_083470132.1

26. 3-hydroxyacyl-[acyl-carrier-protein] dehydratase (n-C16:0) (3HAD160), EC 4.2.1.59
   R-3-hydroxypalmitoyl-[acyl-carrier protein] -> H2O + Trans-Hexadec-2-enoyl-[acyl-carrier protein]  (cytosol)
   Genes: WP_054532518.1

27. Enoyl-[acyl-carrier-protein] reductase (NADH) (n-C16:0) (EAR160x), EC 1.3.1.9
   H+ + NADH + Trans-Hexadec-2-enoyl-[acyl-carrier protein] -> NAD+ + Palmitoyl-ACP (n-C16:0ACP)  (cytosol)
   Genes: WP_054535186.1

28. 3-oxoacyl-[acyl-carrier-protein] synthase (n-C18:0) (3OAS180), EC 2.3.1.41
   H+ + Malonyl-[acyl-carrier protein] + Palmitoyl-ACP (n-C16:0ACP) -> 3-Oxooctadecanoyl-[acyl-carrier protein] + Acyl carrier protein + CO2  (cytosol)
   Genes: WP_054533246.1 or WP_054533766.1 or WP_054537025.1 or WP_054537263.1

29. 3-oxoacyl-[acyl-carrier-protein] reductase (n-C18:0) (3OAR180), EC 1.1.1.100
   3-Oxooctadecanoyl-[acyl-carrier protein] + H+ + NADPH <-> (R)-3-Hydroxyoctadecanoyl-[acyl-carrier protein] + NADP+  (cytosol)
   Genes: WP_054533770.1 or WP_054534068.1 or WP_054536735.1 or WP_054537021.1 or WP_083470132.1

30. 3-hydroxyacyl-[acyl-carrier-protein] dehydratase (n-C18:0) (3HAD180), EC 4.2.1.61
   (R)-3-Hydroxyoctadecanoyl-[acyl-carrier protein] -> H2O + Trans-octadec-2-enoyl-[acyl-carrier protein]  (cytosol)
   Genes: WP_054532518.1

31. Enoyl-[acyl-carrier-protein] reductase (NADH) (n-C18:0) (EAR180x), EC 1.3.1.9
   H+ + NADH + Trans-octadec-2-enoyl-[acyl-carrier protein] -> NAD+ + Octadecanoyl-ACP (n-C18:0ACP)  (cytosol)
   Genes: WP_054535186.1

32. Enoyl-[acyl-carrier-protein] reductase (NADPH) (n-C18:0) (EAR180y), EC 1.3.1.10
   H+ + NADPH + Trans-octadec-2-enoyl-[acyl-carrier protein] -> NADP+ + Octadecanoyl-ACP (n-C18:0ACP)  (cytosol)
   Genes: WP_054535186.1

33. Acyl-[acyl-carrier-protein] synthetase (n-C14:0) (AACPS1), EC 6.2.1.20
   Acyl carrier protein + ATP + Tetradecanoate (n-C14:0) -> AMP + Myristoyl-ACP (n-C14:0ACP) + Diphosphate  (cytosol)
   Genes: WP_054533188.1

34. Acyl-[acyl-carrier-protein] synthetase  (n-C14:1) (AACPS2), EC 6.2.1.20
   Acyl carrier protein + ATP + Tetradecenoate (n-C14:1) -> AMP + Diphosphate + Cis-tetradec-7-enoyl-[acyl-carrier protein] (n-C14:1)  (cytosol)
   Genes: WP_054533188.1

35. 3-oxoacyl-[acyl-carrier-protein] synthase (n-C16:1) (3OAS161), EC 2.3.1.41
   H+ + Malonyl-[acyl-carrier protein] + Cis-tetradec-7-enoyl-[acyl-carrier protein] (n-C14:1) -> 3-oxo-cis-palm-9-eoyl-[acyl-carrier protein] + Acyl carrier protein + CO2  (cytosol)
   Genes: WP_054533246.1 or WP_054537025.1 or WP_054537263.1

36. 3-oxoacyl-[acyl-carrier-protein] reductase (n-C16:1) (3OAR161), EC 1.1.1.100
   3-oxo-cis-palm-9-eoyl-[acyl-carrier protein] + H+ + NADPH -> (R)-3-hydroxy-cis-palm-9-eoyl-[acyl-carrier protein] + NADP+  (cytosol)
   Genes: WP_054533770.1 or WP_054534068.1 or WP_054536735.1 or WP_054537021.1 or WP_083470132.1

37. 3-hydroxyacyl-[acyl-carrier-protein] dehydratase (n-C16:1) (3HAD161), EC 4.2.1.61
   (R)-3-hydroxy-cis-palm-9-eoyl-[acyl-carrier protein] -> H2O + Trans-3-cis-9-palmitoleoyl-[acyl-carrier protein]  (cytosol)
   Genes: WP_054532518.1

38. Enoyl-[acyl-carrier-protein] reductase (NADH) (n-C16:1) (EAR161x), EC 1.3.1.9
   H+ + NADH + Trans-3-cis-9-palmitoleoyl-[acyl-carrier protein] -> Cis-hexadec-9-enoyl-[acyl-carrier protein] (n-C16:1) + NAD+  (cytosol)
   Genes: WP_054535186.1

39. 3-oxoacyl-[acyl-carrier-protein] synthase (n-C18:1) (3OAS181), EC 2.3.1.179
   H+ + Cis-hexadec-9-enoyl-[acyl-carrier protein] (n-C16:1) + Malonyl-[acyl-carrier protein] -> 3-oxo-cis-vacc-11-enoyl-[acyl-carrier protein] + Acyl carrier protein + CO2  (cytosol)
   Genes: WP_054533246.1 or WP_054533766.1 or WP_054537025.1 or WP_054537263.1

40. 3-oxoacyl-[acyl-carrier-protein] reductase (n-C18:1) (3OAR181), EC 1.1.1.100
   3-oxo-cis-vacc-11-enoyl-[acyl-carrier protein] + H+ + NADPH -> (R)-3-hydroxy-cis-vacc-11-enoyl-[acyl-carrier protein] + NADP+  (cytosol)
   Genes: WP_054533770.1 or WP_054534068.1 or WP_054536735.1 or WP_054537021.1 or WP_083470132.1

41. 3-hydroxyacyl-[acyl-carrier-protein] dehydratase (n-C18:1) (3HAD181), EC 4.2.1.61
   (R)-3-hydroxy-cis-vacc-11-enoyl-[acyl-carrier protein] -> H2O + Trans-3-cis-11-vacceoyl-[acyl-carrier protein]  (cytosol)
   Genes: WP_054532518.1

42. Enoyl-[acyl-carrier-protein] reductase (NADH) (n-C18:1) (EAR181x), EC 1.3.1.9
   H+ + NADH + Trans-3-cis-11-vacceoyl-[acyl-carrier protein] -> NAD+ + Cis-octadec-11-enoyl-[acyl-carrier protein] (n-C18:1)  (cytosol)
   Genes: WP_054535186.1

43. Enoyl-[acyl-carrier-protein] reductase (NADPH) (n-C18:1) (EAR181y), EC 1.3.1.10
   H+ + NADPH + Trans-3-cis-11-vacceoyl-[acyl-carrier protein] -> NADP+ + Cis-octadec-11-enoyl-[acyl-carrier protein] (n-C18:1)  (cytosol)
   Genes: WP_054535186.1

44. Acyl-[acyl-carrier-protein] synthetase  (n-C16:0) (AACPS3), EC 6.2.1.20
   Acyl carrier protein + ATP + Hexadecanoate (n-C16:0) -> AMP + Palmitoyl-ACP (n-C16:0ACP) + Diphosphate  (cytosol)
   Genes: WP_054533188.1

45. Acyl-[acyl-carrier-protein] synthetase  (n-C16:1) (AACPS4)
   Acyl carrier protein + ATP + Hexadecenoate (n-C16:1) -> AMP + Cis-hexadec-9-enoyl-[acyl-carrier protein] (n-C16:1) + Diphosphate  (cytosol)
   Genes: WP_054533188.1

46. Acyl-[acyl-carrier-protein] synthetase  (n-C18:1) (AACPS5)
   Acyl carrier protein + ATP + Octadecenoate (n-C18:1) -> AMP + Cis-octadec-11-enoyl-[acyl-carrier protein] (n-C18:1) + Diphosphate  (cytosol)
   Genes: WP_054533188.1

47. Acyl-[acyl-carrier-protein] synthetase  (n-C18:0) (AACPS6), EC 6.2.1.20
   Acyl carrier protein + ATP + Octadecanoate (n-C18:0) -> AMP + Octadecanoyl-ACP (n-C18:0ACP) + Diphosphate  (cytosol)
   Genes: WP_054533188.1

48. Acyl-[acyl-carrier-protein] synthetase  (n-C12:0) (AACPS7), EC 6.2.1.
   Acyl carrier protein + ATP + Dodecanoate (n-C12:0) -> AMP + Dodecanoyl-ACP (n-C12:0ACP) + Diphosphate  (cytosol)
   Genes: WP_054533188.1

49. Acyl-[acyl-carrier-protein] synthetase  (n-C10:0) (AACPS8), EC 6.2.1.20
   Acyl carrier protein + ATP + Decanoate (n-C10:0) -> AMP + Decanoyl-ACP (n-C10:0ACP) + Diphosphate  (cytosol)
   Genes: WP_054533188.1

50. Acyl-[acyl-carrier-protein] synthetase  (n-C8:0) (AACPS9), EC 6.2.1.
   Acyl carrier protein + ATP + Octanoate (n-C8:0) -> AMP + Octanoyl-ACP (n-C8:0ACP) + Diphosphate  (cytosol)
   Genes: WP_054533188.1

51. Enoyl-[acyl-carrier-protein] reductase (NADPH) (n-C16:1) (EAR161y), EC 1.3.1.10
   H+ + NADPH + Trans-3-cis-9-palmitoleoyl-[acyl-carrier protein] -> Cis-hexadec-9-enoyl-[acyl-carrier protein] (n-C16:1) + NADP+  (cytosol)
   Genes: WP_054535186.1

52. Enoyl-[acyl-carrier-protein] reductase (NADPH) (n-C16:0) (EAR160y), EC 1.3.1.10
   H+ + NADPH + Trans-Hexadec-2-enoyl-[acyl-carrier protein] -> NADP+ + Palmitoyl-ACP (n-C16:0ACP)  (cytosol)
   Genes: WP_054535186.1

53. Enoyl-[acyl-carrier-protein] reductase (NADPH) (n-C14:0) (EAR140y), EC 2.3.1.86
   H+ + NADPH + Trans-Tetradec-2-enoyl-[acyl-carrier protein] -> Myristoyl-ACP (n-C14:0ACP) + NADP+  (cytosol)
   Genes: WP_054535186.1

54. Enoyl-[acyl-carrier-protein] reductase (NADPH) (n-C12:0) (EAR120y), EC 2.3.1.86
   H+ + NADPH + Trans-Dodec-2-enoyl-[acyl-carrier protein] -> Dodecanoyl-ACP (n-C12:0ACP) + NADP+  (cytosol)
   Genes: WP_054535186.1

55. Enoyl-[acyl-carrier-protein] reductase (NADPH) (n-C10:0) (EAR100y), EC 2.3.1.86
   H+ + NADPH + Trans-Dec-2-enoyl-[acyl-carrier protein] -> Decanoyl-ACP (n-C10:0ACP) + NADP+  (cytosol)
   Genes: WP_054535186.1

56. Trans-2-decenoyl-ACP isomerase (T2DECAI)
   Trans-Dec-2-enoyl-[acyl-carrier protein] <-> Cis-dec-3-enoyl-[acyl-carrier protein] (n-C10:1)  (cytosol)

57. 3-oxoacyl-[acyl-carrier-protein] synthase (n-C12:1) (3OAS121), EC 2.3.1.41
   Cis-dec-3-enoyl-[acyl-carrier protein] (n-C10:1) + H+ + Malonyl-[acyl-carrier protein] -> 3-oxo-cis-dodec-5-enoyl-[acyl-carrier protein] + Acyl carrier protein + CO2  (cytosol)
   Genes: WP_054533246.1 or WP_054537025.1 or WP_054537263.1

58. 3-oxoacyl-[acyl-carrier-protein] reductase (n-C12:1) (3OAR121), EC 1.1.1.100
   3-oxo-cis-dodec-5-enoyl-[acyl-carrier protein] + H+ + NADPH -> (R)-3-hydroxy-cis-dodec-5-enoyl-[acyl-carrier protein] + NADP+  (cytosol)
   Genes: WP_054533770.1 or WP_054534068.1 or WP_054536735.1 or WP_054537021.1 or WP_083470132.1

59. 3-hydroxyacyl-[acyl-carrier-protein] dehydratase (n-C12:1) (3HAD121), EC 4.2.1.61
   (R)-3-hydroxy-cis-dodec-5-enoyl-[acyl-carrier protein] -> H2O + Trans-3-cis-5-dodecenoyl-[acyl-carrier protein]  (cytosol)
   Genes: WP_054532518.1

60. Enoyl-[acyl-carrier-protein] reductase (NADH) (n-C12:1) (EAR121x), EC 1.3.1.9
   H+ + NADH + Trans-3-cis-5-dodecenoyl-[acyl-carrier protein] -> Cis-dodec-5-enoyl-[acyl-carrier protein] (n-C12:1) + NAD+  (cytosol)
   Genes: WP_054535186.1

61. 3-oxoacyl-[acyl-carrier-protein] synthase (n-C14:1) (3OAS141), EC 2.3.1.41
   Cis-dodec-5-enoyl-[acyl-carrier protein] (n-C12:1) + H+ + Malonyl-[acyl-carrier protein] -> 3-oxo-cis-myristol-7-eoyl-[acyl-carrier protein] + Acyl carrier protein + CO2  (cytosol)
   Genes: WP_054533246.1 or WP_054537025.1 or WP_054537263.1

62. 3-oxoacyl-[acyl-carrier-protein] reductase (n-C14:1) (3OAR141), EC 1.1.1.100
   3-oxo-cis-myristol-7-eoyl-[acyl-carrier protein] + H+ + NADPH -> (R)-3-hydroxy-cis-myristol-7-eoyl-[acyl-carrier protein] + NADP+  (cytosol)
   Genes: WP_054533770.1 or WP_054534068.1 or WP_054536735.1 or WP_054537021.1 or WP_083470132.1

63. 3-hydroxyacyl-[acyl-carrier-protein] dehydratase (n-C14:1) (3HAD141), EC 4.2.1.61
   (R)-3-hydroxy-cis-myristol-7-eoyl-[acyl-carrier protein] -> H2O + Trans-3-cis-7-myristoleoyl-[acyl-carrier protein]  (cytosol)
   Genes: WP_054532518.1

64. Enoyl-[acyl-carrier-protein] reductase (NADH) (n-C14:1) (EAR141x), EC 1.3.1.9
   H+ + NADH + Trans-3-cis-7-myristoleoyl-[acyl-carrier protein] -> NAD+ + Cis-tetradec-7-enoyl-[acyl-carrier protein] (n-C14:1)  (cytosol)
   Genes: WP_054535186.1

65. Enoyl-[acyl-carrier-protein] reductase (NADPH) (n-C14:1) (EAR141y), EC 1.3.1.10
   H+ + NADPH + Trans-3-cis-7-myristoleoyl-[acyl-carrier protein] -> NADP+ + Cis-tetradec-7-enoyl-[acyl-carrier protein] (n-C14:1)  (cytosol)
   Genes: WP_054535186.1

66. Enoyl-[acyl-carrier-protein] reductase (NADPH) (n-C12:1) (EAR121y), EC 1.3.1.10
   H+ + NADPH + Trans-3-cis-5-dodecenoyl-[acyl-carrier protein] -> Cis-dodec-5-enoyl-[acyl-carrier protein] (n-C12:1) + NADP+  (cytosol)
   Genes: WP_054535186.1

67. Enoyl-[acyl-carrier-protein] reductase (NADPH) (n-C8:0) (EAR80y), EC 2.3.1.86
   H+ + NADPH + Trans-Oct-2-enoyl-[acyl-carrier protein] -> NADP+ + Octanoyl-ACP (n-C8:0ACP)  (cytosol)
   Genes: WP_054535186.1

68. Enoyl-[acyl-carrier-protein] reductase (NADPH) (n-C6:0) (EAR60y), EC 2.3.1.86
   H+ + NADPH + Trans-Hex-2-enoyl-[acyl-carrier protein] -> Hexanoyl-ACP (n-C6:0ACP) + NADP+  (cytosol)
   Genes: WP_054535186.1

69. Enoyl-[acyl-carrier-protein] reductase (NADPH) (n-C4:0) (EAR40y), EC 2.3.1.86
   But-2-enoyl-[acyl-carrier protein] + H+ + NADPH -> Butyryl-ACP (n-C4:0ACP) + NADP+  (cytosol)
   Genes: WP_054535186.1

70. D-alanine-D-alanine ligase (reversible) (ALAALAr), EC 6.3.2.4
   2 D-Alanine + ATP <-> ADP + D-Alanyl-D-alanine + H+ + Phosphate  (cytosol)
   Genes: WP_054534919.1

71. UDP-N-acetylmuramoyl-L-alanyl-D-glutamyl-meso-2,6-diaminopimeloyl-D-alanyl-D-alanine synthetase (UGMDDS), EC 6.3.2.10
   D-Alanyl-D-alanine + ATP + UDP-N-acetylmuramoyl-L-alanyl-D-gamma-glutamyl-meso-2,6-diaminopimelate -> ADP + H+ + Phosphate + UDP-N-acetylmuramoyl-L-alanyl-D-glutamyl-meso-2,6-diaminopimeloyl-D-alanyl-D-alanine  (cytosol)
   Genes: WP_054534909.1

72. Phospho-N-acetylmuramoyl-pentapeptide-transferase (meso-2,6-diaminopimelate) (PAPPT3), EC 2.7.8.13
   Undecaprenyl phosphate + UDP-N-acetylmuramoyl-L-alanyl-D-glutamyl-meso-2,6-diaminopimeloyl-D-alanyl-D-alanine -> Undecaprenyl-diphospho-N-acetylmuramoyl-L-alanyl-D-glutamyl-meso-2,6-diaminopimeloyl-D-alanyl-D-alanine + UMP  (cytosol)
   Genes: WP_054534910.1

73. UDP-N-acetylglucosamine-N-acetylmuramyl-(pentapeptide)pyrophosphoryl-undecaprenol N-acetylglucosamine transferase (UAGPT3), EC 2.4.1.227
   UDP-N-acetyl-D-glucosamine + Undecaprenyl-diphospho-N-acetylmuramoyl-L-alanyl-D-glutamyl-meso-2,6-diaminopimeloyl-D-alanyl-D-alanine -> H+ + Undecaprenyl-diphospho-N-acetylmuramoyl-(N-acetylglucosamine)-L-ala-D-glu-meso-2,6-diaminopimeloyl-D-ala-D-ala + UDP  (cytosol)
   Genes: WP_054534914.1

74. PBP substrate translocator (UAAGMDt)
   Undecaprenyl-diphospho-N-acetylmuramoyl-(N-acetylglucosamine)-L-ala-D-glu-meso-2,6-diaminopimeloyl-D-ala-D-ala [cytosol] <-> Undecaprenyl-diphospho-N-acetylmuramoyl-(N-acetylglucosamine)-L-ala-D-glu-meso-2,6-diaminopimeloyl-D-ala-D-ala [extracellular space]
   Genes: WP_054532719.1

75. Ethanolamine ammonia-lyase (ETHAAL), EC 4.3.1.7
   Ethanolamine -> Acetaldehyde + Ammonium  (cytosol)
   Genes: WP_054533799.1 and WP_054533800.1

76. Fatty-acid-CoA ligase (decanoate transport via vectoral Co-A coupling) (FACOAL100t2pp)
   ATP [cytosol] + CoA [cytosol] + Decanoate (n-C10:0) [periplasm] + H+ [periplasm] -> AMP [cytosol] + Decanoyl-CoA (n-C10:0CoA) [cytosol] + H+ [cytosol] + Diphosphate [cytosol]
   Genes: WP_054535075.1

77. Fatty-acid-CoA thioesterase (decanoate) (FACOAE100), EC 3.1.2.2
   Decanoyl-CoA (n-C10:0CoA) + H2O -> CoA + Decanoate (n-C10:0) + H+  (cytosol)

78. Fatty-acid-CoA ligase (dodecanoate transport via vectoral Co-A coupling) (FACOAL120t2pp)
   ATP [cytosol] + CoA [cytosol] + Dodecanoate (n-C12:0) [periplasm] + H+ [periplasm] -> AMP [cytosol] + Dodecanoyl-CoA (n-C12:0CoA) [cytosol] + H+ [cytosol] + Diphosphate [cytosol]
   Genes: WP_054535075.1

79. Fatty-acid-CoA ligase (tetradecanoate transport via vectoral Co-A coupling) (FACOAL140t2pp)
   ATP [cytosol] + CoA [cytosol] + H+ [periplasm] + Tetradecanoate (n-C14:0) [periplasm] -> AMP [cytosol] + H+ [cytosol] + Diphosphate [cytosol] + Tetradecanoyl-CoA (n-C14:0CoA) [cytosol]
   Genes: WP_054535075.1

80. Fatty-acid-CoA thioesterase (tetradecanoate) (FACOAE140), EC 3.1.2.2
   H2O + Tetradecanoyl-CoA (n-C14:0CoA) -> CoA + H+ + Tetradecanoate (n-C14:0)  (cytosol)
   Genes: WP_054534563.1

81. Fatty-acid-CoA ligase (tetradecenoate transport via vectoral Co-A coupling) (FACOAL141t2pp)
   ATP [cytosol] + CoA [cytosol] + H+ [periplasm] + Tetradecenoate (n-C14:1) [periplasm] -> AMP [cytosol] + H+ [cytosol] + Diphosphate [cytosol] + Tetradecenoyl-CoA (n-C14:1CoA) [cytosol]
   Genes: WP_054535075.1

82. Fatty-acid-CoA ligase (hexadecanoate transport via vectoral Co-A coupling) (FACOAL160t2pp)
   ATP [cytosol] + CoA [cytosol] + H+ [periplasm] + Hexadecanoate (n-C16:0) [periplasm] -> AMP [cytosol] + H+ [cytosol] + Palmitoyl-CoA (n-C16:0CoA) [cytosol] + Diphosphate [cytosol]
   Genes: WP_054535075.1

83. Fatty-acid-CoA thioesterase (hexadecanoate) (FACOAE160), EC 3.1.2.22
   H2O + Palmitoyl-CoA (n-C16:0CoA) -> CoA + H+ + Hexadecanoate (n-C16:0)  (cytosol)
   Genes: WP_054534563.1

84. Fatty-acid-CoA ligase (hexadecenoate transport via vectoral Co-A coupling) (FACOAL161t2pp)
   ATP [cytosol] + CoA [cytosol] + H+ [periplasm] + Hexadecenoate (n-C16:1) [periplasm] -> AMP [cytosol] + H+ [cytosol] + Hexadecenoyl-CoA (n-C16:1CoA) [cytosol] + Diphosphate [cytosol]
   Genes: WP_054535075.1

85. Fatty-acid-CoA thioesterase (hexadecenoate) (FACOAE161)
   H2O + Hexadecenoyl-CoA (n-C16:1CoA) -> CoA + H+ + Hexadecenoate (n-C16:1)  (cytosol)
   Genes: WP_054534563.1

86. Fatty-acid-CoA ligase (octadecanoate transport via vectoral Co-A coupling) (FACOAL180t2pp)
   ATP [cytosol] + CoA [cytosol] + H+ [periplasm] + Octadecanoate (n-C18:0) [periplasm] -> AMP [cytosol] + H+ [cytosol] + Diphosphate [cytosol] + Stearoyl-CoA (n-C18:0CoA) [cytosol]
   Genes: WP_054535075.1

87. Fatty-acid-CoA ligase (octadecenoate transport via vectoral Co-A coupling) (FACOAL181t2pp)
   ATP [cytosol] + CoA [cytosol] + H+ [periplasm] + Octadecenoate (n-C18:1) [periplasm] -> AMP [cytosol] + H+ [cytosol] + Octadecenoyl-CoA (n-C18:1CoA) [cytosol] + Diphosphate [cytosol]
   Genes: WP_054535075.1

88. Fatty-acid-CoA ligase (hexanoate transport via vectoral Co-A coupling) (FACOAL60t2pp)
   ATP [cytosol] + CoA [cytosol] + H+ [periplasm] + Hexanoate (n-C6:0) [periplasm] -> AMP [cytosol] + H+ [cytosol] + Hexanoyl-CoA (n-C6:0CoA) [cytosol] + Diphosphate [cytosol]
   Genes: WP_054535075.1

89. Fatty-acid-CoA ligase (octanoate transport via vectoral Co-A coupling) (FACOAL80t2pp)
   ATP [cytosol] + CoA [cytosol] + H+ [periplasm] + Octanoate (n-C8:0) [periplasm] -> AMP [cytosol] + H+ [cytosol] + Octanoyl-CoA (n-C8:0CoA) [cytosol] + Diphosphate [cytosol]
   Genes: WP_054535075.1

90. Fatty-acid-CoA thioesterase (octanoate) (FACOAE80)
   H2O + Octanoyl-CoA (n-C8:0CoA) -> CoA + H+ + Octanoate (n-C8:0)  (cytosol)

91. Glucosamine-1-phosphate N-acetyltransferase (G1PACT), EC 2.3.1.157
   Acetyl-CoA + D-Glucosamine 1-phosphate -> N-Acetyl-D-glucosamine 1-phosphate + CoA + H+  (cytosol)
   Genes: WP_054533758.1 or WP_054536093.1

92. UDP-N-acetylglucosamine diphosphorylase (UAGDP), EC 2.7.7.23
   N-Acetyl-D-glucosamine 1-phosphate + H+ + UTP -> Diphosphate + UDP-N-acetyl-D-glucosamine  (cytosol)
   Genes: WP_054533758.1 or WP_054536093.1

93. UDP-N-acetylglucosamine 1-carboxyvinyltransferase (UAGCVT), EC 2.5.1.7
   Phosphoenolpyruvate + UDP-N-acetyl-D-glucosamine -> Phosphate + UDP-N-acetyl-3-O-(1-carboxyvinyl)-D-glucosamine  (cytosol)
   Genes: WP_054533422.1

94. UDP-N-acetylenolpyruvoylglucosamine reductase (UAPGR), EC 1.3.1.98
   H+ + NADPH + UDP-N-acetyl-3-O-(1-carboxyvinyl)-D-glucosamine -> NADP+ + UDP-N-acetylmuramate  (cytosol)
   Genes: WP_054534918.1

95. UDP-N-acetylmuramoyl-L-alanine synthetase (UAMAS), EC 6.3.2.8
   L-Alanine + ATP + UDP-N-acetylmuramate -> ADP + H+ + Phosphate + UDP-N-acetylmuramoyl-L-alanine  (cytosol)
   Genes: WP_054534916.1

96. UDP-N-acetylmuramoyl-L-alanyl-D-glutamate synthetase (UAMAGS), EC 6.3.2.9
   ATP + D-Glutamate + UDP-N-acetylmuramoyl-L-alanine -> ADP + H+ + Phosphate + UDP-N-acetylmuramoyl-L-alanyl-D-glutamate  (cytosol)
   Genes: WP_054534911.1

97. UDP-N-acetylmuramoyl-L-alanyl-D-glutamyl-meso-2,6-diaminopimelate synthetase (UAAGDS), EC 6.3.2.13
   Meso-2,6-Diaminoheptanedioate + ATP + UDP-N-acetylmuramoyl-L-alanyl-D-glutamate -> ADP + H+ + Phosphate + UDP-N-acetylmuramoyl-L-alanyl-D-gamma-glutamyl-meso-2,6-diaminopimelate  (cytosol)
   Genes: WP_054536222.1 or WP_054536678.1

98. Alpha-D-glucose cytidylyltransferase (G1PCTYT), EC 2.7.7.33
   CTP + D-Glucose 1-phosphate + H+ <-> Diphosphate + CDP-glucose  (cytosol)

99. CDP glucose 4 6 dehydratase (CDPGLC46DH), EC 4.2.1.45
   CDP-glucose -> H2O + CDP-4-dehydro-6-deoxy-D-glucose  (cytosol)

100. CDP 4 dehydro 6 deoxyglucose reductase (CDP4D6DGLCRx)
   H+ + NADH + CDP-4-dehydro-6-deoxy-D-glucose -> H2O + NAD+ + CDP-4-dehydro-3-6-dideoxy-D-glucose  (cytosol)

101. CDP abequose synthase (CDPABEQS)
   H+ + NADH + CDP-4-dehydro-3-6-dideoxy-D-glucose -> NAD+ + CDP-abequose  (cytosol)

102. Glucose-1-phosphate thymidylyltransferase (G1PTT), EC 2.7.7.24
   DTTP + D-Glucose 1-phosphate + H+ -> DTDPglucose + Diphosphate  (cytosol)
   Genes: WP_054533678.1

103. DTDPglucose 4,6-dehydratase (TDPGDH), EC 4.2.1.46
   DTDPglucose -> DTDP-4-dehydro-6-deoxy-D-glucose + H2O  (cytosol)
   Genes: WP_054533489.1 or WP_054536028.1 or WP_083469807.1

104. DTDP-4-dehydrorhamnose 3,5-epimerase (TDPDRE), EC 5.1.3.13
   DTDP-4-dehydro-6-deoxy-D-glucose -> DTDP-4-dehydro-6-deoxy-L-mannose  (cytosol)
   Genes: WP_054536909.1

105. DTDP-4-dehydrorhamnose reductase (TDPDRR), EC 1.1.1.133
   DTDP-4-dehydro-6-deoxy-L-mannose + H+ + NADPH -> DTDP-L-rhamnose + NADP+  (cytosol)
   Genes: WP_054533179.1 or WP_054536368.1

106. UTP-glucose-1-phosphate uridylyltransferase (irreversible) (GALUi), EC 2.7.7.9
   D-Glucose 1-phosphate + H+ + UTP -> Diphosphate + UDPglucose  (cytosol)
   Genes: WP_054535610.1

107. UDPglucose 6-dehydrogenase (UDPGD), EC 1.1.1.22
   H2O + 2 NAD+ + UDPglucose -> 3 H+ + 2 NADH + UDP-D-glucuronate  (cytosol)
   Genes: WP_054534084.1 or WP_054536503.1

108. Glutamine-fructose-6-phosphate transaminase (GF6PTA), EC 2.6.1.16
   D-Fructose 6-phosphate + L-Glutamine -> D-Glucosamine 6-phosphate + L-Glutamate  (cytosol)
   Genes: WP_054534325.1 or WP_054535734.1

109. Phosphoglucosamine mutase (PGAMT), EC 5.4.2.10
   D-Glucosamine 1-phosphate <-> D-Glucosamine 6-phosphate  (cytosol)

110. Glutamate racemase (GLUR), EC 5.1.1.3
   D-Glutamate <-> L-Glutamate  (cytosol)
   Genes: WP_054534802.1

111. Mannose-1-phosphate guanylyltransferase (GDP) (MAN1PT2), EC 2.7.7.22
   GDP + H+ + D-Mannose 1-phosphate -> GDP-D-mannose + Phosphate  (cytosol)
   Genes: WP_054535795.1 or WP_054535796.1

112. Myo-inositol 1-phosphatase (MI1PP), EC 3.1.3.25
   H2O + 1D-myo-Inositol 1-phosphate -> Myo-Inositol + Phosphate  (cytosol)
   Genes: WP_054533340.1 or WP_054534722.1 or WP_054536349.1

113. O-antigen Acetyl-Transferase (OACT)
   Acetyl-CoA + Undecaprenyl diphosphate galactose-rhamnose-mannose-abequose -> CoA + Undecaprenyl diphosphate galactose-rhamnose-mannose-abequose-acetyl  (cytosol)

114. Undecaprenyl-diphosphatase (UDCPDP)
   H2O + Undecaprenyl diphosphate -> H+ + Phosphate + Undecaprenyl phosphate  (cytosol)
   Genes: WP_054536591.1 or WP_083470137.1

115. Undecaprenyl-diphosphatase (periplasm) (UDCPDPex)
   H2O + Undecaprenyl diphosphate -> H+ + Phosphate + Undecaprenyl phosphate  (extracellular space)
   Genes: WP_083470137.1